EMBL GEMs Moraxella boevrei DSM 14165: Reactions with no subsystem
Organism: Moraxella boevrei DSM 14165
11 reactions and 6 genes.

reaction | equation | compartment | EC | gene rule | PMID
CYSS2 | O-Acetyl-L-serine + Thiosulfate => Acetate + S-Sulfo-L-cysteine | cytosol | 2.5.1.47 | WP_019519148.1 | -
SCYSSL_1: SCYSSL | 2 Reduced glutathione + S-Sulfo-L-cysteine <=> L-Cysteine + Oxidized glutathione + H+ + Sulfite | cytosol | - | - | -
Growth: Biomass reaction | 0.000215957 10-Formyltetrahydrofolate + 0.497466 L-Alanine + 0.000215957 S-Adenosyl-L-methionine + 0.286451 L-Arginine + 0.233442 L-Asparagine + 0.233442 L-Aspartate + 52.4155 ATP + 0.00504062 Calcium + 0.00504062 Chloride + 0.000557809 CoA + 9.68419e-05 Co2+ + 0.129292 CTP + 0.000686609 Cu2+ + 0.0886878 L-Cysteine + 0.0253397 DATP + 0.0261638 DCTP + 0.0261638 DGTP + 0.0253397 DTTP + 0.000215957 FAD + 0.00650293 Fe2+ + 0.00756142 Fe3+ + 0.254849 L-Glutamine + 0.254849 L-Glutamate + 0.59329 Glycine + 0.208303 GTP + 47.0666 H2O + 0.0917461 L-Histidine + 0.281354 L-Isoleucine + 0.189029 Potassium + 0.436303 L-Leucine + 0.332324 L-Lysine + 0.148832 L-Methionine + 0.00840103 Magnesium + 0.000215957 5,10-Methylenetetrahydrofolate + 0.000669178 Mn2+ + 9.68419e-05 Menaquinol 8 + 0.00177318 NAD+ + 0.000432883 NADP+ + 0.179414 L-Phenylalanine + 0.214074 L-Proline + 0.000215957 Pyridoxal 5'-phosphate + 0.000215957 Riboflavin + 0.208977 L-Serine + 0.004201 Sulfate + 0.000215957 5,6,7,8-Tetrahydrofolate + 0.000215957 Thiamine diphosphate + 0.245675 L-Threonine + 0.0550478 L-Tryptophan + 0.133541 L-Tyrosine + 0.0968419 Undecaprenyl-diphospho-N-acetylmuramoyl-(N-acetylglucosamine)-L-ala-D-glu-meso-2,6-diaminopimeloyl-D-ala-D-ala + 0.139553 UTP + 0.409798 L-Valine + 0.000330231 Zinc => 52.2462 ADP + 52.2462 H+ + 52.242 Phosphate + 0.749462 Diphosphate | cytosol | - | - | -
GRXR: Glutaredoxin reductase | Glutaredoxin (oxidized) + 2 Reduced glutathione => Glutaredoxin (reduced) + Oxidized glutathione | cytosol | 1.8.4.2 | WP_019519881.1 or WP_019520484.1 | -
KAT2: 3-ketoacyl-CoA thiolase | 3-Oxohexanoyl-CoA + CoA => Acetyl-CoA + Butanoyl-CoA | cytosol | 2.3.1.9 | WP_019519526.1 or WP_019519736.1 | -
KAT3: 3-ketoacyl-CoA thiolase | 3-Oxooctanoyl-CoA + CoA => Acetyl-CoA + Hexanoyl-CoA (n-C6:0CoA) | cytosol | 2.3.1.9 | WP_019519526.1 or WP_019519736.1 | -
KAT4: 3-ketoacyl-CoA thiolase | 3-Oxodecanoyl-CoA + CoA => Acetyl-CoA + Octanoyl-CoA (n-C8:0CoA) | cytosol | 2.3.1.9 | WP_019519526.1 or WP_019519736.1 | -
KAT5: 3-ketoacyl-CoA thiolase | 3-Oxododecanoyl-CoA + CoA => Acetyl-CoA + Decanoyl-CoA (n-C10:0CoA) | cytosol | 2.3.1.9 | WP_019519526.1 or WP_019519736.1 | -
KAT6: 3-ketoacyl-CoA thiolase | 3-Oxotetradecanoyl-CoA + CoA => Acetyl-CoA + Dodecanoyl-CoA (n-C12:0CoA) | cytosol | 2.3.1.9 | WP_019519526.1 or WP_019519736.1 | -
KAT7: 3-ketoacyl-CoA thiolase | 3-Oxohexadecanoyl-CoA + CoA => Acetyl-CoA + Tetradecanoyl-CoA (n-C14:0CoA) | cytosol | 2.3.1.9 | WP_019519526.1 or WP_019519736.1 | -
SDPTAi: Succinyldiaminopimelate transaminase | L-Glutamate + N-Succinyl-2-L-amino-6-oxoheptanedioate => 2-Oxoglutarate + N-Succinyl-LL-2,6-diaminoheptanedioate | cytosol | 2.6.1.17 | WP_019518626.1 | -